Organism: Vibrio galatheae. Proteins placed by automatic annotation (unreviewed entries).

Sub-pathway: betaine from betaine aldehyde
Step 1 of 1: betaine-aldehyde dehydrogenase (EC 1.2.1.8). Genes: betB (TW81_10810, A0A0F4NIE9)
  betaine aldehyde + NAD(+) + H2O = glycine betaine + NADH + 2 H(+) [RHEA:15305]
Step 1 of 1: betaine-aldehyde dehydrogenase (EC 1.2.1.8); choline dehydrogenase (EC 1.1.99.1). Genes: betA (TW81_10805, A0A0F4NIN9)
  betaine aldehyde + NAD(+) + H2O = glycine betaine + NADH + 2 H(+) [RHEA:15305]
  choline + A = betaine aldehyde + AH2 [RHEA:17433]

Not placed at a step:
Other members. Genes: betI (TW81_10815, A0A0F4NHU2)

Pathway: betaine biosynthesis via choline pathway (amine and polyamine biosynthesis) in Vibrio galatheae.
